Organism: Phyllostachys edulis
Source: MapMan bin assignment (PLAZA 5.0)

Genes assigned to this bin (6):
PH02Gene05063, PH02Gene17140, PH02Gene16967, PH02Gene14984, PH02Gene00235, PH02Gene46347

MapMan bin: Solute transport > primary active transport > V-type ATPase complex > peripheral V1 subcomplex > subunit B
Identifier: 24.1.1.2.2
Parent bin: Solute transport > primary active transport > V-type ATPase complex > peripheral V1 subcomplex
